# Aminoacyl-tRNA biosynthesis - Dermatophagoides pteronyssinus (European house dust mite)
KEGG pathway dpte00970
Organism: Dermatophagoides pteronyssinus (European house dust mite) (Eukaryotes > Animals > other Arthropods > Chelicerates)
The steps and any description are KEGG's general ones. This genome's genes are matched to them by orthology.
Class: Genetic Information Processing > Translation

Reactions:
  L-Tyrosine => L-Tyrosyl-tRNA(Tyr). ATP + L-Tyrosine + tRNA(Tyr) <=> AMP + Diphosphate + L-Tyrosyl-tRNA(Tyr) (R02918, EC 6.1.1.1). Catalysed by tyrosyl-tRNA synthetase: TyrRS-m (113799825).
  L-Alanine => L-Alanyl-tRNA. ATP + L-Alanine + tRNA(Ala) <=> AMP + Diphosphate + L-Alanyl-tRNA (R03038, EC 6.1.1.7). Catalysed by alanyl-tRNA synthetase: AlaRS (113792818), 113796713, 113796869.
  L-Arginine => L-Arginyl-tRNA(Arg). ATP + L-Arginine + tRNA(Arg) <=> AMP + Diphosphate + L-Arginyl-tRNA(Arg) (R03646, EC 6.1.1.19). Catalysed by arginyl-tRNA synthetase: ArgRS-m (113789322), 113790968, 113794450, 113796734.
  L-Asparagine => L-Asparaginyl-tRNA(Asn). ATP + L-Asparagine + tRNA(Asn) <=> AMP + Diphosphate + L-Asparaginyl-tRNA(Asn) (R03648, EC 6.1.1.22). Catalysed by asparaginyl-tRNA synthetase: AsnRS (113791738), 113791747, 113794529, 113796765.
  L-Asparaginyl-tRNA(Asn) => L-Aspartyl-tRNA(Asn). L-Asparaginyl-tRNA(Asn) + L-Glutamate + Orthophosphate + ADP <=> L-Aspartyl-tRNA(Asn) + L-Glutamine + ATP + H2O (R04212, EC 6.3.5.6). Catalysed by aspartyl-tRNA(Asn)/glutamyl-tRNA(Gln) amidotransferase subunit A: GatA (113789469); aspartyl-tRNA(Asn)/glutamyl-tRNA(Gln) amidotransferase subunit B: GatB (113793390); aspartyl-tRNA(Asn)/glutamyl-tRNA(Gln) amidotransferase subunit C: GatC (113789397).
  L-Cysteine => L-Cysteinyl-tRNA(Cys). ATP + L-Cysteine + tRNA(Cys) <=> AMP + Diphosphate + L-Cysteinyl-tRNA(Cys) (R03650, EC 6.1.1.16). Catalysed by cysteinyl-tRNA synthetase: 113788683, 113792969, 113794503, CysRS (113798398).
  L-Glutamine => Glutaminyl-tRNA. ATP + L-Glutamine + tRNA(Gln) <=> AMP + Diphosphate + Glutaminyl-tRNA (R03652, EC 6.1.1.18). Catalysed by glutaminyl-tRNA synthetase: 113788663, GlnRS (113793656).
  Glutaminyl-tRNA => L-Glutamyl-tRNA(Gln). Glutaminyl-tRNA + L-Glutamate + Orthophosphate + ADP <=> L-Glutamyl-tRNA(Gln) + L-Glutamine + ATP + H2O (R03905, EC 6.3.5.7). Catalysed by aspartyl-tRNA(Asn)/glutamyl-tRNA(Gln) amidotransferase subunit A: GatA; aspartyl-tRNA(Asn)/glutamyl-tRNA(Gln) amidotransferase subunit B: GatB; aspartyl-tRNA(Asn)/glutamyl-tRNA(Gln) amidotransferase subunit C: GatC.
  Glycine => Glycyl-tRNA(Gly). ATP + Glycine + tRNA(Gly) <=> AMP + Diphosphate + Glycyl-tRNA(Gly) (R03654, EC 6.1.1.14). Catalysed by glycyl-tRNA synthetase: 113788321, GlyRS (113797324).
  L-Histidine => L-Histidyl-tRNA(His). ATP + L-Histidine + tRNA(His) <=> AMP + Diphosphate + L-Histidyl-tRNA(His) (R03655, EC 6.1.1.21). Catalysed by histidyl-tRNA synthetase: HisRS (113789482), 113796695.
  L-Isoleucine => L-Isoleucyl-tRNA(Ile). ATP + L-Isoleucine + tRNA(Ile) <=> AMP + Diphosphate + L-Isoleucyl-tRNA(Ile) (R03656, EC 6.1.1.5). Catalysed by isoleucyl-tRNA synthetase: 113788304, IleRS-m (113794980), 113798863, 113799348.
  L-Leucine => L-Leucyl-tRNA. ATP + L-Leucine + tRNA(Leu) <=> AMP + Diphosphate + L-Leucyl-tRNA (R03657, EC 6.1.1.4). Catalysed by leucyl-tRNA synthetase: LeuRS (113791985), 113792316, LeuRS-m (113798081).
  L-Lysine => L-Lysyl-tRNA. ATP + L-Lysine + tRNA(Lys) <=> AMP + Diphosphate + L-Lysyl-tRNA (R03658, EC 6.1.1.6). Catalysed by lysyl-tRNA synthetase, class II: LysRS (113795918), 113796700.
  L-Methionine => L-Methionyl-tRNA. ATP + L-Methionine + tRNA(Met) <=> AMP + Diphosphate + L-Methionyl-tRNA (R03659, EC 6.1.1.10). Catalysed by methionyl-tRNA synthetase: 113796186, MetRS-m (113797825), 113799075, E(Pc) (113799336).
  L-Methionyl-tRNA + 10-Formyltetrahydrofolate <=> Tetrahydrofolate + N-Formylmethionyl-tRNA (R03940, EC 2.1.2.9). Catalysed by methionyl-tRNA formyltransferase: 113793685.
  L-Phenylalanine => L-Phenylalanyl-tRNA(Phe). ATP + L-Phenylalanine + tRNA(Phe) <=> AMP + Diphosphate + L-Phenylalanyl-tRNA(Phe) (R03660, EC 6.1.1.20). Catalysed by phenylalanyl-tRNA synthetase alpha chain: alpha-PheRS (113795671), PheRS-m (113799453), 113799892; phenylalanyl-tRNA synthetase beta chain: beta-PheRS (113788858), 113796095.
  L-Proline => L-Prolyl-tRNA(Pro). ATP + L-Proline + tRNA(Pro) <=> AMP + Diphosphate + L-Prolyl-tRNA(Pro) (R03661, EC 6.1.1.15). Catalysed by prolyl-tRNA synthetase: ProRS-m (113788786), 113796673, 113799002; bifunctional glutamyl/prolyl-tRNA synthetase: GluProRS (113797741).
  L-Serine => L-Seryl-tRNA(Ser). ATP + L-Serine + tRNA(Ser) <=> AMP + Diphosphate + L-Seryl-tRNA(Ser) (R03662, EC 6.1.1.11). Catalysed by seryl-tRNA synthetase: 113788607, 113793698, SerRS (113794303), 113794527, SerRS-m (113795942).
  L-Threonine => L-Threonyl-tRNA(Thr). ATP + L-Threonine + tRNA(Thr) <=> AMP + Diphosphate + L-Threonyl-tRNA(Thr) (R03663, EC 6.1.1.3). Catalysed by threonyl-tRNA synthetase: ThrRS (113793681).
  L-Tryptophan => L-Tryptophanyl-tRNA(Trp). ATP + L-Tryptophan + tRNA(Trp) <=> AMP + Diphosphate + L-Tryptophanyl-tRNA(Trp) (R03664, EC 6.1.1.2). Catalysed by tryptophanyl-tRNA synthetase: TrpRS (113791994), TrpRS-m (113799512).
  L-Valine => L-Valyl-tRNA(Val). ATP + L-Valine + tRNA(Val) <=> AMP + Diphosphate + L-Valyl-tRNA(Val) (R03665, EC 6.1.1.9). Catalysed by valyl-tRNA synthetase: 113792581, ValRS (113794047), 113796679, 113798993.
  L-Aspartate => L-Aspartyl-tRNA(Asp). tRNA(Asp) + L-Aspartate + ATP <=> L-Aspartyl-tRNA(Asp) + Diphosphate + AMP (R05577, EC 6.1.1.12). Catalysed by aspartyl-tRNA synthetase: AspRS-m (113789730); aspartyl-tRNA synthetase: AspRS (113794762), 113795281.
  L-Glutamate => L-Glutamyl-tRNA(Glu). tRNA(Glu) + L-Glutamate + ATP <=> L-Glutamyl-tRNA(Glu) + Diphosphate + AMP (R05578, EC 6.1.1.17). Catalysed by glutamyl-tRNA synthetase: 113788629, 113792338, GluRS-m (113796830); bifunctional glutamyl/prolyl-tRNA synthetase: GluProRS.
  L-Serine => L-Seryl-tRNA(Sec). ATP + L-Serine + tRNA(Sec) <=> AMP + Diphosphate + L-Seryl-tRNA(Sec) (R08218, EC 6.1.1.11). Catalysed by seryl-tRNA synthetase: 113788607, 113793698, SerRS, 113794527, SerRS-m.

Other genes on the map:
  tRNA-Gly: tRNA-Gly [K14225]
